EMBL GEMs Rubritepida flocculans DSM 14296: Glutamate metabolism
Organism: Rubritepida flocculans DSM 14296
4 reactions and 5 genes.
The model file names no subsystems; reactions are grouped by the subsystem or pathway that their identifiers have in BiGG, VMH, KEGG or MetaCyc, so a group may be only a fragment of its pathway.

1. Glutamine synthetase (GLNS), EC 6.3.1.2
   ATP + L-Glutamate + Ammonium → ADP + L-Glutamine + H+ + Phosphate  (cytosol)
   Genes: WP_027284034.1

2. Glutaminase (GLUN), EC 6.3.5.5
   L-Glutamine + H2O → L-Glutamate + Ammonium  (cytosol)
   Genes: WP_027283545.1

3. Glutamate dehydrogenase  NAD (GLUDxi), EC 1.4.1.4
   L-Glutamate + H2O + NAD+ → 2-Oxoglutarate + H+ + NADH + Ammonium  (cytosol)
   Genes: WP_051212234.1

4. Glutamate synthase (NADPH) (GLUSy), EC 1.4.1.13
   2-Oxoglutarate + L-Glutamine + H+ + NADPH → 2 L-Glutamate + NADP+  (cytosol)
   Genes: WP_027283956.1 and WP_027283957.1